L-homocysteine biosynthesis in Salinisphaera japonica YTM-1

Class: Amino-acid biosynthesis. Proteins placed by automatic annotation (unreviewed entries).

Sub-pathway: L-homocysteine from S-adenosyl-L-homocysteine
Step 1 of 1: adenosylhomocysteinase (EC 3.13.2.1). Genes: ahcY (SAJA_01630, A0A423Q1D4)
  S-adenosyl-L-homocysteine + H2O = L-homocysteine + adenosine [RHEA:21708]
